Coenzyme A biosynthesis in Pseudoduganella lutea

Class: Cofactor biosynthesis. Proteins placed by automatic annotation (unreviewed entries).

Sub-pathway: CoA from (R)-pantothenate
Step 1 of 5: pantothenate kinase (EC 2.7.1.33). Genes: coaX (EWM63_08975, A0A4V0Z3D8)
  (R)-pantothenate + ATP = (R)-4'-phosphopantothenate + ADP + H(+) [RHEA:16373]
Step 3 of 5: phosphopantothenoylcysteine decarboxylase (EC 4.1.1.36); phosphopantothenate--cysteine ligase (CTP) (EC 6.3.2.5). Genes: coaBC (EWM63_18800, A0A4P6L036)
  N-[(R)-4-phosphopantothenoyl]-L-cysteine + H(+) = (R)-4'-phosphopantetheine + CO2 [RHEA:16793]
  (R)-4'-phosphopantothenate + L-cysteine + CTP = N-[(R)-4-phosphopantothenoyl]-L-cysteine + CMP + diphosphate + H(+) [RHEA:19397]
Step 4 of 5: pantetheine-phosphate adenylyltransferase (EC 2.7.7.3). Genes: coaD (EWM63_12875, A0A4P6KYU5), coaD (EWM63_19670, A0A4P6L0X0)
  (R)-4'-phosphopantetheine + ATP + H(+) = 3'-dephospho-CoA + diphosphate [RHEA:19801]
Step 5 of 5: dephospho-CoA kinase (EC 2.7.1.24). Genes: coaE (EWM63_08005, A0A4P6KUY6)
  3'-dephospho-CoA + ATP = ADP + CoA + H(+) [RHEA:18245]
